Organism: Amycolatopsis albispora. Proteins placed by automatic annotation (unreviewed entries).

Member: beta-ketoacyl-[acyl-carrier-protein] synthase III (EC 2.3.1.180). Genes: fabH (A4R43_18075, A0A344L821), fabH (A4R43_27920, A0A344LCR2)
  malonyl-[ACP] + acetyl-CoA + H(+) = 3-oxobutanoyl-[ACP] + CO2 + CoA [RHEA:12080]
Member: beta-ketoacyl-[acyl-carrier-protein] synthase I (EC 2.3.1.41); beta-ketoacyl-[acyl-carrier-protein] synthase II (EC 2.3.1.179). Genes: A4R43_12645 (A0A344L5H3), A4R43_18085 (A0A344L823)
  a fatty acyl-[ACP] + malonyl-[ACP] + H(+) = a 3-oxoacyl-[ACP] + holo-[ACP] + CO2 [RHEA:22836]
  (9Z)-hexadecenoyl-[ACP] + malonyl-[ACP] + H(+) = 3-oxo-(11Z)-octadecenoyl-[ACP] + holo-[ACP] + CO2 [RHEA:55040]
Other members. Genes: acpP (A4R43_18080, A0A344L822), acpP (A4R43_12665, A0A344LK60)

Pathway: fatty acid biosynthesis (lipid metabolism) in Amycolatopsis albispora.
